Biofilm formation - Pseudomonas aeruginosa - Pseudomonas silvicola
KEGG pathway psiv02025
Organism: Pseudomonas silvicola (Prokaryotes > Bacteria > other Gammaproteobacteria > Pseudomonas)
Projected from a reference pathway through KEGG orthologs, so not all of it need apply to this organism.
Only part of this genome's gene assignments is listed here.
Class: Cellular Processes > Cellular community - prokaryotes

Interactions and regulation (reference wiring, genes placed by orthology):
  LZ023_06365 [chpC] activates pilH and pilG by phosphorylation.
  LZ023_11255 [barA] activates uvrY by phosphorylation.
  csrA represses expression of tagF group (tagF, tssK, tagH, tssA, tssB, tssC, tssG, tssH) and LZ023_15810 [pslD].
  3',5'-Cyclic diGMP activates LZ023_33750 [alg44].
  3',5'-Cyclic diGMP is linked to LZ023_01520 [fimW] (relation type not given).

Genes:
  trpE (LZ023_07395): anthranilate synthase component I [K01657; EC 4.1.3.27]
  flgM (LZ023_05765): negative regulator of flagellin synthesis FlgM [K02398]
  flgM (LZ023_31190): negative regulator of flagellin synthesis FlgM [K02398]
  pilG (LZ023_06340): twitching motility two-component system response regulator PilG [K02657]
  pilH (LZ023_06345): twitching motility two-component system response regulator PilH [K02658]
  csrA (LZ023_26420): carbon storage regulator [K03563]
  csrA (LZ023_31295): carbon storage regulator [K03563]
  csrA (LZ023_31760): carbon storage regulator [K03563]
  cpdA (LZ023_01575): 3',5'-cyclic-AMP phosphodiesterase [K03651; EC 3.1.4.53]
  LZ023_06365: chemotaxis protein CheW [K06598]
  LZ023_11255: response regulator [K07678; EC 2.7.13.3]
  uvrY (LZ023_27480): two-component system, NarL family, invasion response regulator UvrY [K07689]
  tagF (LZ023_03560): type VI secretion system protein ImpM [K11890]
  tssK (LZ023_03540): type VI secretion system protein ImpJ [K11893]
  tssK (LZ023_12165): type VI secretion system protein ImpJ [K11893]
  tssG (LZ023_03485): type VI secretion system protein ImpH [K11895]
  tssG (LZ023_03495): type VI secretion system protein ImpH [K11895]
  tssG (LZ023_12235): type VI secretion system protein ImpH [K11895]
  tssC (LZ023_03515): type VI secretion system protein ImpC [K11900]
  tssC (LZ023_12160): type VI secretion system protein ImpC [K11900]
  tssB (LZ023_03520): type VI secretion system protein ImpB [K11901]
  tssB (LZ023_12155): type VI secretion system protein ImpB [K11901]
  tssA (LZ023_03525): type VI secretion system protein ImpA [K11902]
  tssH (LZ023_03480): type VI secretion system protein VasG [K11907]
  tagH (LZ023_03530): type VI secretion system protein [K11913]
  LZ023_32420: methyl-accepting chemotaxis protein [K13487]
  LZ023_32400: hybrid sensor histidine kinase/response regulator [K13490]
  LZ023_33750: alginate biosynthesis protein Alg44 [K19291; EC 2.4.1.33]
  LZ023_13115: response regulator [K20973; EC 2.7.13.3]
  LZ023_15810: polysaccharide export protein [K20987]
  LZ023_01520: molecular chaperone [K23127]
